Pathway: Autophagy - other - Kluyveromyces lactis
KEGG pathway kla04136
Organism: Kluyveromyces lactis (Eukaryotes > Fungi > Ascomycetes > Saccharomycetes)
The steps and any description are KEGG's general ones. This genome's genes are matched to them by orthology.
Class: Cellular Processes > Transport and catabolism

Autophagy is a degradative pathway for the removal of cytoplasmic materials in eukaryotic cells, and is characterized by the formation of a double-membrane structure called the autophagosome, either in a housekeeping capacity or during stress and senescence. The process of autophagy could be divided into several stages: induction, vesicle nucleation, elongation and closure, and fusion and digestion. Most essential autophagic machineries are conserved throughout eukaryotes (see map04140 for animals and map04138 for fungi). This map is for other eukaryotes including plants and protists, where autophagy related genes (ATGs) play similar roles in the life cycle. However, autophagy has been relatively less studied in lower eukaryotes.

Interactions and regulation (reference wiring, genes placed by orthology)
* Key: -> activation, -| inhibition, => induced expression, =| repressed expression, --- binding, -+- dissociation, ..> indirect effect, -/- lost interaction, ... state change.
* KLLA0_A09471g [RAPTOR] --- KLLA0_B13948g [MTOR]
* KLLA0_B13948g [MTOR] --- KLLA0_D04840g [MLST8]
* the complex of KLLA0_A09471g [RAPTOR] + KLLA0_B13948g [MTOR] + KLLA0_D04840g [MLST8] -| the complex of KLLA0_C17160g [ULK2] + KLLA0_B03432g [ATG13] + KLLA0_B12133g [ATG11] (phosphorylation)
* the complex of KLLA0_A09471g [RAPTOR] + KLLA0_B13948g [MTOR] + KLLA0_D04840g [MLST8] -> KLLA0_C12793g [IGBP1]
* KLLA0_C12793g [IGBP1] -> KLLA0_F05357g [PPP2C]
* KLLA0_F05357g [PPP2C] -| the complex of KLLA0_C17160g [ULK2] + KLLA0_B03432g [ATG13] + KLLA0_B12133g [ATG11] (dephosphorylation)
* KLLA0_C17160g [ULK2] -> KLLA0_B03432g [ATG13]
* KLLA0_B03432g [ATG13] --- KLLA0_B12133g [ATG11]
* KLLA0_D18645g [PIK3C3] -> 1-Phosphatidyl-D-myo-inositol (phosphorylation)
* KLLA0_F11363g [ATG5] --- KLLA0_C05720g [ATG12]
* the complex of KLLA0_C05720g [ATG12] + KLLA0_F11363g [ATG5] -> KLLA0_E20593g [GABARAP] (indirect effect)
* the complex of KLLA0_C05720g [ATG12] + KLLA0_F11363g [ATG5] -> KLLA0_F06402g [ATG3]
* KLLA0_F06402g [ATG3] -> KLLA0_E20593g [GABARAP]
* KLLA0_D19536g [ATG4] -> KLLA0_E20593g [GABARAP]
* KLLA0_D19536g [ATG4] -| the complex of KLLA0_E20593g [GABARAP] + Phosphatidylethanolamine
* KLLA0_A05137g [ATG7] -> KLLA0_C05720g [ATG12]; KLLA0_E20593g [GABARAP]

Genes
* KLLA0_A09471g: uncharacterized protein [K07204]
* KLLA0_B13948g: uncharacterized protein [K07203; EC 2.7.11.1]
* KLLA0_D04840g: uncharacterized protein [K08266]
* KLLA0_C17160g: uncharacterized protein [K08269; EC 2.7.11.1]
* KLLA0_B03432g: uncharacterized protein [K08331]
* KLLA0_B12133g: uncharacterized protein [K08330]
* KLLA0_C12793g: uncharacterized protein [K17606]
* KLLA0_F05357g: uncharacterized protein [K04382; EC 3.1.3.16]
* KLLA0_C16357g: uncharacterized protein [K17907]
* KLLA0_D19899g: uncharacterized protein [K17906]
* KLLA0_D04664g: uncharacterized protein [K17908]
* KLLA0_E24333g: uncharacterized protein [K17908]
* KLLA0_F01166g: uncharacterized protein [K08334]
* KLLA0_D18645g: uncharacterized protein [K00914; EC 2.7.1.137]
* KLLA0_B11924g: uncharacterized protein [K08333; EC 2.7.11.1]
* KLLA0_C05720g: uncharacterized protein [K08336]
* KLLA0_F11363g: uncharacterized protein [K08339]
* KLLA0_A05137g: uncharacterized protein [K08337]
* KLLA0_F06402g: uncharacterized protein [K08343]
* KLLA0_E20593g: uncharacterized protein [K08341]
* KLLA0_D19536g: uncharacterized protein [K08342; EC 3.4.22.-]
